Dimethylallyl diphosphate biosynthesis in Haloarcula quadrata

Class: Isoprenoid biosynthesis. Proteins placed by automatic annotation (unreviewed entries).

Sub-pathway: dimethylallyl diphosphate from isopentenyl diphosphate
Step 1 of 1: isopentenyl-diphosphate Delta-isomerase (EC 5.3.3.2). Genes: idi (BDK61_3246, A0A495R9D0)
  isopentenyl diphosphate = dimethylallyl diphosphate [RHEA:23284]
